Regulon: LPERR01G32620 targets
Species: Leersia perrieri
Database: PlantRegMap
Method: promoter scan with the factor's binding motif, no further support

Genes with the motif in their promoter (751):
LPERR06G11700, LPERR03G26890, LPERR03G28580, LPERR06G00530, LPERR03G21600, LPERR08G18680, LPERR04G20380, LPERR10G04440, LPERR06G05900, LPERR12G12410, LPERR08G12060, LPERR03G27970, LPERR05G17380, EPlLPEG00000000733, LPERR11G07110, LPERR07G05010, LPERR03G01040, LPERR03G34100, LPERR01G07460, LPERR03G02040, LPERR02G31470, LPERR10G09350, LPERR05G05290, LPERR03G31320, LPERR12G08840,
LPERR07G08300, LPERR06G07990, LPERR11G02670, LPERR11G12470, LPERR06G22140, LPERR05G12530, LPERR07G06350, LPERR06G18190, LPERR09G02440, LPERR04G21650, LPERR07G19130, LPERR12G08360, LPERR05G20280, LPERR10G04740, LPERR02G27500, LPERR01G10970, LPERR01G18530, LPERR12G12980, LPERR02G03980, LPERR02G19120, LPERR05G15220, LPERR03G22630, LPERR08G05150, LPERR09G07810, LPERR01G13430,
LPERR10G10660, LPERR04G06820, LPERR04G06720, LPERR02G12550, LPERR06G14390, LPERR06G04860, LPERR11G10050, LPERR08G17710, LPERR07G23840, LPERR02G04780, LPERR04G07110, LPERR01G39040, LPERR08G19290, LPERR06G00870, LPERR09G03620, LPERR03G26390, LPERR03G07940, LPERR03G24800, LPERR09G01960, LPERR06G10980, LPERR09G07140, LPERR05G12770, LPERR03G32180, LPERR09G11200, LPERR10G14640,
LPERR08G18230, LPERR02G05670, LPERR11G02100, LPERR07G03030, LPERR05G05860, LPERR07G19980, LPERR08G15700, LPERR04G17240, LPERR06G19430, LPERR07G10980, LPERR02G02830, LPERR07G03860, LPERR03G23130, LPERR09G00800, LPERR10G10690, LPERR10G00480, LPERR01G12000, LPERR01G39410, LPERR07G19740, LPERR01G15830, LPERR01G13190, LPERR12G11840, LPERR02G03330, LPERR03G20020, LPERR05G23930,
LPERR05G22630, LPERR08G18630, LPERR03G23490, LPERR01G34590, LPERR04G09790, LPERR02G18430, LPERR10G11430, LPERR01G07030, LPERR01G01350, LPERR07G04560, LPERR03G12390, LPERR11G11830, LPERR05G05030, LPERR02G29120, LPERR01G10370, LPERR10G02330, LPERR03G30120, LPERR07G14700, LPERR06G10210, LPERR02G23740, LPERR03G33300, LPERR06G16700, LPERR10G08020, LPERR11G01450, LPERR01G16470,
LPERR02G02840, LPERR04G05170, LPERR02G21370, LPERR08G17640, LPERR07G14400, LPERR03G10080, LPERR02G09320, LPERR02G14970, LPERR06G14690, LPERR08G17830, LPERR09G09930, LPERR01G02570, EPlLPEG00000000346, LPERR07G11220, LPERR07G11890, LPERR07G09160, LPERR04G10930, LPERR07G00760, LPERR07G03850, LPERR01G16750, LPERR12G05650, LPERR11G14690, LPERR12G10300, LPERR07G22060, LPERR03G32120,
LPERR05G04630, LPERR02G03370, LPERR08G08280, LPERR05G12620, LPERR07G09610, LPERR06G03230, LPERR01G08080, LPERR01G01700, LPERR11G00310, LPERR03G28650, LPERR01G34400, LPERR04G15420, LPERR06G13400, LPERR10G09940, LPERR05G08760, LPERR09G02460, LPERR01G34640, LPERR04G11740, LPERR02G12700, LPERR04G16860, LPERR10G03760, LPERR10G11880, LPERR03G12880, LPERR08G00460, LPERR02G06360,
LPERR12G15970, LPERR05G22730, LPERR03G24910, LPERR01G07040, LPERR05G13610, LPERR04G16710, LPERR12G08020, LPERR04G07880, LPERR11G09850, LPERR04G05210, LPERR05G02910, LPERR01G16710, LPERR03G21770, LPERR09G15950, LPERR08G07650, LPERR03G35210, LPERR07G00860, LPERR03G01030, LPERR03G28000, LPERR05G13580, LPERR02G16880, LPERR08G19650, LPERR01G08240, LPERR03G16790, LPERR04G01640,
LPERR01G11760, LPERR12G14570, LPERR07G14890, LPERR06G08440, LPERR08G04020, LPERR07G09930, LPERR02G09300, LPERR01G12190, LPERR11G01820, LPERR11G09740, LPERR10G05460, LPERR01G06170, LPERR04G00190, LPERR03G00750, LPERR02G12500, LPERR04G12160, LPERR10G07700, LPERR11G13940, LPERR02G17800, LPERR06G16570, LPERR02G22170, LPERR02G14130, LPERR03G21690, LPERR10G07910, PURA,
LPERR12G03150, LPERR01G36710, LPERR01G14580, LPERR01G39240, LPERR11G04980, LPERR08G04760, LPERR12G15070, LPERR12G12030, LPERR05G05430, LPERR07G06860, LPERR03G31060, LPERR02G04090, MED10, LPERR12G16410, LPERR04G05920, LPERR01G23700, LPERR05G12550, LPERR05G13250, LPERR04G12310, LPERR07G05700, LPERR01G17860, LPERR05G19090, LPERR05G15520, LPERR11G09010, LPERR03G03260,
LPERR06G22970, PSD2, LPERR01G00340, LPERR11G08960, LPERR04G10380, LPERR09G04780, LPERR12G00360, LPERR07G19650, LPERR04G20460, LPERR01G07490, LPERR04G13590, LPERR03G05560, LPERR10G06500, LPERR08G01990, LPERR05G09800, LPERR01G18620, LPERR02G02020, LPERR08G07860, LPERR02G30020, LPERR05G02120, LPERR11G03870, LPERR01G34140, LPERR03G30770, LPERR08G18370, LPERR04G08070,
LPERR01G11490, LPERR08G19200, LPERR05G08710, LPERR04G13490, LPERR02G18970, LPERR09G05190, LPERR12G10620, LPERR01G16700, LPERR02G01390, LPERR02G04790, LPERR05G21460, LPERR07G01390, LPERR08G02180, LPERR01G26760, LPERR11G02750, LPERR01G17440, LPERR07G06720, LPERR07G20550, LPERR05G16310, LPERR02G19260, LPERR01G31230, LPERR11G18650, LPERR12G11480, LPERR11G15790, LPERR10G06190,
LPERR03G33050, LPERR01G06990, LPERR01G39600, LPERR03G11230, LPERR07G05670, LPERR02G16480, LPERR11G03790, LPERR02G03610, LPERR01G07750, LPERR06G19790, LPERR07G24130, LPERR05G18030, LPERR06G17600, EPlLPEG00000001940, LPERR05G19700, LPERR05G03830, LPERR02G04390, LPERR06G23310, LPERR11G12050, LPERR01G09600, LPERR07G19310, LPERR06G04870, LPERR03G00390, LPERR04G14240, LPERR01G17630,
LPERR01G33410, LPERR07G02240, LPERR02G30050, LPERR07G14960, LPERR10G13270, LPERR12G09650, LPERR01G10270, LPERR12G02840, LPERR03G30130, LPERR09G12840, LPERR08G11670, LPERR02G02850, LPERR11G10520, LPERR03G23850, LPERR06G11790, LPERR02G06820, LPERR01G09310, LPERR02G18650, LPERR07G19460, LPERR03G24930, LPERR05G08720, LPERR10G09620, LPERR02G14300, LPERR01G00430, LPERR03G19120,
LPERR03G33350, LPERR02G22410, LPERR01G17460, LPERR12G15760, LPERR01G35320, LPERR02G25000, LPERR10G07850, LPERR10G13340, LPERR01G02350, LPERR06G05200, LPERR04G12240, LPERR03G27130, LPERR02G24740, LPERR03G11750, LPERR04G10230, LPERR08G05800, LPERR09G12140, LPERR08G06070, LPERR02G06960, LPERR02G13950, LPERR05G19850, LPERR02G29130, LPERR06G13900, LPERR12G13270, LPERR01G23630,
LPERR03G33760, LPERR12G08900, LPERR04G23390, LPERR02G05030, LPERR11G19360, LPERR03G24890, LPERR06G16860, LPERR07G04620, LPERR09G00830, LPERR07G18720, LPERR12G02680, LPERR11G14770, LPERR06G01940, LPERR07G01620, LPERR08G05920, LPERR11G15980, LPERR07G17550, LPERR07G06690, LPERR12G06330, LPERR03G02840, LPERR11G17820, LPERR01G19260, LPERR05G01470, LPERR12G02970, LPERR09G04990,
LPERR02G29510, LPERR07G19820, LPERR07G19500, LPERR06G13100, LPERR04G07080, LPERR08G02750, LPERR06G17810, LPERR11G04670, LPERR08G20180, LPERR05G00970, LPERR06G03020, LPERR07G01170, LPERR04G17430, LPERR03G33360, LPERR10G12400, LPERR04G07460, LPERR09G11070, LPERR06G15410, LPERR02G30610, LPERR08G14610, LPERR04G21630, EPlLPEG00000001878, LPERR03G26490, LPERR08G11490, LPERR04G13640,
LPERR09G12890, LPERR10G08890, LPERR04G24620, LPERR07G06760, LPERR11G06300, LPERR03G18520, LPERR01G04550, LPERR01G07580, LPERR06G22070, LPERR04G04170, LPERR08G07900, LPERR12G13730, LPERR02G14860, LPERR12G06850, LPERR12G15930, LPERR05G05080, LPERR07G12040, LPERR02G09520, LPERR03G17980, LPERR12G11150, LPERR04G12580, LPERR06G12910, LPERR03G32840, LPERR01G35900, LPERR06G05890,
LPERR07G16770, LPERR07G09040, LPERR05G17460, LPERR07G12130, LPERR08G14570, LPERR01G39230, LPERR02G28440, LPERR12G08990, LPERR02G22200, LPERR01G27160, LPERR03G05080, LPERR01G16740, LPERR12G07090, LPERR06G22880, LPERR03G31640, LPERR02G29980, LPERR04G05050, LPERR11G00030, LPERR09G12370, LPERR07G06910, LPERR01G05270, LPERR09G12390, LPERR07G05920, EPlLPEG00000001454, LPERR07G23960,
LPERR11G08360, LPERR04G24000, LPERR08G11160, LPERR01G21770, LPERR03G30140, LPERR09G13260, LPERR01G03200, LPERR03G13620, LPERR05G21870, LPERR10G09980, LPERR11G06980, LPERR04G05670, LPERR03G33750, LPERR03G15620, LPERR03G10840, LPERR01G24510, LPERR03G24160, LPERR06G05280, LPERR06G00710, LPERR02G17780, LPERR08G08650, LPERR04G23790, LPERR08G16180, LPERR12G05090, LPERR01G01610,
LPERR07G15770, LPERR08G01370, LPERR12G00700, EPlLPEG00000000212, LPERR11G16940, LPERR07G04240, LPERR04G05450, LPERR02G13520, LPERR11G13490, LPERR06G09040, LPERR08G17060, LPERR03G31840, LPERR04G00590, LPERR03G21720, LPERR07G03240, LPERR06G13580, LPERR07G16470, LPERR12G10880, LPERR04G07720, LPERR02G13880, LPERR08G11980, LPERR07G11510, LPERR03G24600, LPERR02G17500, LPERR12G13500,
LPERR02G09390, LPERR02G16730, MED6, LPERR08G04160, LPERR01G19760, LPERR01G06480, LPERR05G13560, LPERR01G05580, LPERR07G23070, LPERR01G08050, LPERR03G13810, LPERR04G08780, LPERR03G14280, LPERR11G16040, LPERR03G11780, LPERR11G15630, LPERR11G07400, LPERR03G29890, LPERR06G08870, LPERR01G05970, LPERR08G16650, LPERR12G02960, LPERR02G16600, LPERR02G14980, LPERR03G07560,
LPERR12G11290, LPERR02G12540, LPERR08G12460, LPERR03G21260, LPERR05G13490, LPERR01G30390, LPERR10G13950, LPERR03G24170, LPERR01G05730, LPERR02G30470, LPERR05G01980, LPERR08G05530, LPERR06G02560, LPERR08G06760, LPERR10G08280, LPERR07G03390, LPERR04G14770, LPERR11G14970, LPERR09G10450, LPERR03G32330, LPERR03G23540, LPERR05G06570, LPERR02G20210, LPERR06G03740, LPERR03G32400,
LPERR01G19790, LPERR05G20140, LPERR06G15490, LPERR03G32820, LPERR05G01970, LPERR03G09950, LPERR05G23250, LPERR05G22350, LPERR07G24210, LPERR04G23910, LPERR06G12590, LPERR02G15660, LPERR05G10920, LPERR10G10970, LPERR11G05230, LPERR03G24660, LPERR03G27990, LPERR05G02540, LPERR05G01400, LPERR07G04370, LPERR09G11760, LPERR12G10590, LPERR05G23140, LPERR08G06100, THI1,
LPERR06G16930, LPERR01G06180, LPERR02G28650, LPERR10G11130, LPERR06G12090, LPERR05G11590, LPERR07G21140, LPERR01G37250, LPERR02G24750, LPERR07G09850, LPERR06G00930, LPERR02G16520, LPERR01G20870, LPERR09G10640, LPERR02G13140, LPERR10G14270, LPERR02G26960, LPERR06G03470, LPERR04G16900, LPERR01G07780, LPERR06G19120, LPERR12G03510, LPERR01G31720, LPERR01G18260, LPERR10G01010,
LPERR02G09580, LPERR06G03460, LPERR03G18160, LPERR12G16300, LPERR06G14580, LPERR07G15620, LPERR07G18700, LPERR04G01100, LPERR04G11710, LPERR02G09100, LPERR09G13490, LPERR06G15170, EPlLPEG00000000117, LPERR07G07050, LPERR09G14600, EPlLPEG00000001508, LPERR12G07650, LPERR02G09330, LPERR08G07880, LPERR09G07720, LPERR07G13890, LPERR05G11210, LPERR12G05060, LPERR08G01460, LPERR03G29450,
LPERR03G13490, LPERR08G18360, LPERR10G09680, LPERR03G23410, LPERR07G01140, LPERR10G09240, LPERR03G29310, LPERR03G05400, LPERR12G10690, LPERR02G08730, LPERR10G06360, LPERR01G38300, LPERR06G06350, LPERR08G07960, LPERR03G21130, LPERR05G00120, LPERR05G09030, LPERR03G04120, LPERR11G07260, LPERR07G20940, LPERR04G06810, LPERR07G13560, LPERR07G04260, LPERR02G24280, LPERR03G33010,
LPERR12G12390, LPERR06G16110, LPERR12G14260, LPERR12G03360, LPERR12G15870, LPERR01G14430, LPERR04G11430, LPERR05G03940, LPERR07G15690, LPERR12G04350, LPERR03G31850, LPERR05G23470, LPERR12G04690, LPERR01G38550, LPERR11G16580, LPERR06G16300, LPERR12G03200, LPERR11G11300, LPERR07G03640, LPERR12G01100, LPERR05G03950, LPERR04G03140, LPERR11G13010, LPERR04G21320, LPERR05G08430,
LPERR10G13820, LPERR04G02060, LPERR01G04650, LPERR02G30800, LPERR04G08220, LPERR10G07330, LPERR04G08670, LPERR05G22960, LPERR02G27080, LPERR11G18640, LPERR01G12840, LPERR03G02380, LPERR11G16390, LPERR03G05240, LPERR01G13070, LPERR05G19100, LPERR09G13860, RBCS, LPERR11G14560, LPERR05G18990, LPERR08G10990, LPERR07G13220, LPERR05G07630, LPERR04G21660, LPERR08G13460,
LPERR10G04050, LPERR01G09610, LPERR04G07450, LPERR12G10580, LPERR01G07480, LPERR07G21870, LPERR07G11580, LPERR06G13160, LPERR04G04520, LPERR01G12300, LPERR07G20210, LPERR03G24480, LPERR05G06790, LPERR09G14680, LPERR03G21910, LPERR03G07120, LPERR12G15800, LPERR01G11080, LPERR07G03870, LPERR04G11260, LPERR09G13020, LPERR03G04650, LPERR03G17030, LPERR02G02240, LPERR01G17040,
LPERR09G05080
